Pathway: Pantothenate and CoA biosynthesis - Citricoccus sp. SGAir0253
KEGG pathway cig00770
Organism: Citricoccus sp. SGAir0253 (Prokaryotes > Bacteria > Actinomycetota > Citricoccus)
Projected from a reference pathway through KEGG orthologs, so not all of it need apply to this organism.
Class: Metabolism > Metabolism of cofactors and vitamins

Reactions:
- L-Valine <=> 3-Methyl-2-oxobutanoic acid. L-Valine + 2-Oxoglutarate <=> 3-Methyl-2-oxobutanoic acid + L-Glutamate (R01214, EC 2.6.1.42). Catalysed by branched-chain amino acid aminotransferase: E7744_09560.
- L-Aspartate => beta-Alanine. L-Aspartate <=> beta-Alanine + CO2 (R00489, EC 4.1.1.11). Catalysed by aspartate 1-decarboxylase: E7744_09195.
- Pantothenate => D-4'-Phosphopantothenate. ATP + Pantothenate <=> ADP + D-4'-Phosphopantothenate (R03018, EC 2.7.1.33). Catalysed by type I pantothenate kinase: E7744_04335.
- 3-Aminopropanal => beta-Alanine. 3-Aminopropanal + NAD+ + H2O <=> beta-Alanine + NADH + H+ (R00904, EC 1.2.1.3). Catalysed by aldehyde dehydrogenase (NAD+): E7744_12960.
- CoA + Apo-[acyl-carrier protein] => Acyl-carrier protein + Adenosine 3',5'-bisphosphate. CoA + Apo-[acyl-carrier protein] <=> Adenosine 3',5'-bisphosphate + Acyl-carrier protein (R01625, EC 2.7.8.7). Catalysed by holo-[acyl-carrier protein] synthase: E7744_04490.
- Pyruvate => (S)-2-Acetolactate. (S)-2-Acetolactate + CO2 <=> 2 Pyruvate (R00226, EC 2.2.1.6). Catalysed by acetolactate synthase I/II/III large subunit: E7744_09590, E7744_13830; acetolactate synthase I/III small subunit: ilvN (E7744_09585).
- (S)-2-Acetolactate => (R)-2,3-Dihydroxy-3-methylbutanoate. (R)-2,3-Dihydroxy-3-methylbutanoate + NADP+ <=> (S)-2-Acetolactate + NADPH + H+ (R04439, EC 1.1.1.86). Catalysed by ketol-acid reductoisomerase: ilvC (E7744_09580).
- (R)-2,3-Dihydroxy-3-methylbutanoate => 3-Methyl-2-oxobutanoic acid. (R)-2,3-Dihydroxy-3-methylbutanoate <=> 3-Methyl-2-oxobutanoic acid + H2O (R04441, EC 4.2.1.9). Catalysed by dihydroxy-acid dehydratase: ilvD (E7744_09595).
- Pantetheine => Pantetheine 4'-phosphate. ATP + Pantetheine <=> ADP + Pantetheine 4'-phosphate (R02971, EC 2.7.1.33). Catalysed by type I pantothenate kinase: E7744_04335.
- N-((R)-Pantothenoyl)-L-cysteine => (R)-4'-Phosphopantothenoyl-L-cysteine. ATP + N-((R)-Pantothenoyl)-L-cysteine <=> ADP + (R)-4'-Phosphopantothenoyl-L-cysteine (R04391, EC 2.7.1.33). Catalysed by type I pantothenate kinase: E7744_04335.

Modules complete in this genome:
- Valine/isoleucine biosynthesis, pyruvate => valine / 2-oxobutanoate => isoleucine (M00019)
